Organism: Gossypium harknessii. Proteins placed by automatic annotation (unreviewed entries).

Sub-pathway: (R)-mevalonate from acetyl-CoA
Step 2 of 3: hydroxymethylglutaryl-CoA synthase (EC 2.3.3.10). Genes: Gohar_019248 (A0A7J9GBL4), Gohar_005618 (A0A7J9H8I1)
  acetoacetyl-CoA + acetyl-CoA + H2O = (3S)-3-hydroxy-3-methylglutaryl-CoA + CoA + H(+) [RHEA:10188]
Step 3 of 3: hydroxymethylglutaryl-CoA reductase (NADPH) (EC 1.1.1.34). Genes: Gohar_017162 (A0A7J9G519)
  (R)-mevalonate + 2 NADP(+) + CoA = (3S)-3-hydroxy-3-methylglutaryl-CoA + 2 NADPH + 2 H(+) [RHEA:15989]

Not placed at a step:
Other members. Genes: Gohar_003917 (A0A7J9H3Z4), Gohar_020797 (A0A7J9HYS8)

Pathway: (R)-mevalonate biosynthesis (metabolic intermediate biosynthesis) in Gossypium harknessii.
